Glycerophospholipid metabolism in Homo sapiens (part 2 of 2)
Subsystem of ecHumanGEM (ecModels, model), a genome-scale metabolic model of Homo sapiens. It holds 404 reactions and 114 genes.

220. (No2)
   7.5075e-06 prot_Q15102 + pmet_HMR_8518 => 1-alkyl-2-lysoglycerol-3-phosphocholine + acetate + H+  (cytosol)
   Genes: PAFAH1B3

221. (No3)
   7.5075e-06 prot_Q99487 + pmet_HMR_8518 => 1-alkyl-2-lysoglycerol-3-phosphocholine + acetate + H+  (cytosol)
   Genes: PAFAH2

222. (No4)
   4.2735e-08 prot_Q86U10 + pmet_HMR_8518 => 1-alkyl-2-lysoglycerol-3-phosphocholine + acetate + H+  (cytosol)
   Genes: ASPG

223. (No5)
   7.5075e-06 prot_P68402 + pmet_HMR_8518 => 1-alkyl-2-lysoglycerol-3-phosphocholine + acetate + H+  (cytosol)
   Genes: PAFAH1B2

224. (No2)
   7.215e-06 prot_Q8NF37 + pmet_HMR_7613 => 2-acetyl-1-alkyl-sn-glycero-3-phosphocholine + CoA  (cytosol)
   Genes: LPCAT1

225. Secretion of VLDL
   Very Low Density Lipoprotein [cytosol] => Very Low Density Lipoprotein [extracellular]

226. Secretion of Chylomicron
   Chylomicron Lipoprotein [cytosol] => Chylomicron Lipoprotein [extracellular]

227. (arm)
   ATP + glycerol => pmet_HMR_0448  (mitochondria)
   Genes: GK5 or GK2 or GK or GK3

228. (No1)
   pmet_HMR_0448 [mitochondria] + 7.7809e-07 prot_Q6ZS86 [cytosol] => ADP [mitochondria] + H+ [mitochondria] + sn-glycerol-3-phosphate [mitochondria]
   Genes: GK5

229. (arm)
   sn-glycerol-3-phosphate + acyl-CoA pool => pmet_HMR_0579  (mitochondria)
   Genes: GPAM or GPAT3 or GPAT4 or GPAT2

230. (No1)
   1.4172e-07 prot_Q9HCL2 [cytosol] + pmet_HMR_0579 [mitochondria] => CoA [mitochondria] + 1-acylglycerol-3P pool [mitochondria]
   Genes: GPAM

231. (arm)
   1-acylglycerol-3P pool + acyl-CoA pool => pmet_HMR_0580  (mitochondria)
   Genes: ABHD5 or AGPAT4 or MBOAT2 or AGPAT5 or AGPAT3 or AGPAT2 or MBOAT1 or LCLAT1 or AGPAT1

232. (No1)
   1.4172e-07 prot_Q8WTS1 [cytosol] + pmet_HMR_0580 [mitochondria] => CoA [mitochondria] + phosphatidate-CL pool [mitochondria]
   Genes: ABHD5

233. (arm)
   CTP + H+ + phosphatidate-CL pool => pmet_HMR_0581  (mitochondria)
   Genes: CDS2 or CDS1

234. (No1)
   pmet_HMR_0581 [mitochondria] + 3.4722e-05 prot_O95674 [cytosol] => CDP-diacylglycerol-CL pool [mitochondria] + PPi [mitochondria]
   Genes: CDS2

235. (No1)
   CDP-diacylglycerol-CL pool [mitochondria] + sn-glycerol-3-phosphate [mitochondria] + 0.00017921 prot_Q32NB8 [cytosol] => CMP [mitochondria] + H+ [mitochondria] + PGP-CL pool [mitochondria]
   Genes: PGS1

236. HMR_0584, EC 3.1.3.27
   H2O + PGP-CL pool => PG-CL pool + Pi  (mitochondria)

237. (No1)
   CDP-diacylglycerol-CL pool [mitochondria] + PG-CL pool [mitochondria] + 0.00017921 prot_Q9UJA2 [cytosol] => CL pool [mitochondria] + CMP [mitochondria] + H+ [mitochondria]
   Genes: CRLS1

238. (No2)
   pmet_HMR_0581 [mitochondria] + 3.4722e-05 prot_Q92903 [cytosol] => CDP-diacylglycerol-CL pool [mitochondria] + PPi [mitochondria]
   Genes: CDS1

239. (No2)
   1.4172e-07 prot_Q9NRZ5 [cytosol] + pmet_HMR_0580 [mitochondria] => CoA [mitochondria] + phosphatidate-CL pool [mitochondria]
   Genes: AGPAT4

240. (No3)
   1.4172e-07 prot_Q6ZWT7 [cytosol] + pmet_HMR_0580 [mitochondria] => CoA [mitochondria] + phosphatidate-CL pool [mitochondria]
   Genes: MBOAT2

241. (No4)
   1.4172e-07 prot_Q9NUQ2 [cytosol] + pmet_HMR_0580 [mitochondria] => CoA [mitochondria] + phosphatidate-CL pool [mitochondria]
   Genes: AGPAT5

242. (No5)
   1.4172e-07 prot_Q9NRZ7 [cytosol] + pmet_HMR_0580 [mitochondria] => CoA [mitochondria] + phosphatidate-CL pool [mitochondria]
   Genes: AGPAT3

243. (No6)
   1.4172e-07 prot_O15120 [cytosol] + pmet_HMR_0580 [mitochondria] => CoA [mitochondria] + phosphatidate-CL pool [mitochondria]
   Genes: AGPAT2

244. (No7)
   1.4172e-07 prot_Q6ZNC8 [cytosol] + pmet_HMR_0580 [mitochondria] => CoA [mitochondria] + phosphatidate-CL pool [mitochondria]
   Genes: MBOAT1

245. (No8)
   1.4172e-07 prot_Q6UWP7 [cytosol] + pmet_HMR_0580 [mitochondria] => CoA [mitochondria] + phosphatidate-CL pool [mitochondria]
   Genes: LCLAT1

246. (No9)
   1.4172e-07 prot_Q99943 [cytosol] + pmet_HMR_0580 [mitochondria] => CoA [mitochondria] + phosphatidate-CL pool [mitochondria]
   Genes: AGPAT1

247. (No2)
   1.4172e-07 prot_Q53EU6 [cytosol] + pmet_HMR_0579 [mitochondria] => CoA [mitochondria] + 1-acylglycerol-3P pool [mitochondria]
   Genes: GPAT3

248. (No3)
   1.4172e-07 prot_Q86UL3 [cytosol] + pmet_HMR_0579 [mitochondria] => CoA [mitochondria] + 1-acylglycerol-3P pool [mitochondria]
   Genes: GPAT4

249. (No4)
   1.4172e-07 prot_Q6NUI2 [cytosol] + pmet_HMR_0579 [mitochondria] => CoA [mitochondria] + 1-acylglycerol-3P pool [mitochondria]
   Genes: GPAT2

250. (No2)
   pmet_HMR_0448 [mitochondria] + 7.7809e-07 prot_Q14410 [cytosol] => ADP [mitochondria] + H+ [mitochondria] + sn-glycerol-3-phosphate [mitochondria]
   Genes: GK2

251. (No3)
   pmet_HMR_0448 [mitochondria] + 7.7809e-07 prot_P32189 [cytosol] => ADP [mitochondria] + H+ [mitochondria] + sn-glycerol-3-phosphate [mitochondria]
   Genes: GK

252. (No4)
   pmet_HMR_0448 [mitochondria] + 7.7809e-07 prot_Q14409 [cytosol] => ADP [mitochondria] + H+ [mitochondria] + sn-glycerol-3-phosphate [mitochondria]
   Genes: GK3

253. (arm)
   DHAP + H+ + NADH => pmet_HMR_0481  (peroxisome)
   Genes: GPD1L or GPD1

254. (No1)
   1.1574e-06 prot_Q8N335 [cytosol] + pmet_HMR_0481 [peroxisome] => NAD+ [peroxisome] + sn-glycerol-3-phosphate [peroxisome]
   Genes: GPD1L

255. (No2)
   1.1574e-06 prot_P21695 [cytosol] + pmet_HMR_0481 [peroxisome] => NAD+ [peroxisome] + sn-glycerol-3-phosphate [peroxisome]
   Genes: GPD1

256. (arm)
   1-acylglycerol-3P-bile-PC pool + acyl-CoA-bile-PC pool => pmet_HMR_0594  (cytosol)
   Genes: ABHD5 or AGPAT4 or MBOAT2 or AGPAT5 or AGPAT3 or AGPAT2 or MBOAT1 or LCLAT1 or AGPAT1

257. (No1)
   1.4172e-07 prot_Q8WTS1 + pmet_HMR_0594 => CoA + phosphatidate-bile-PC pool  (cytosol)
   Genes: ABHD5

258. (arm)
   H2O + phosphatidate-bile-PC pool => pmet_HMR_0602  (cytosol)
   Genes: PLPP1 or LPIN2 or PLPPR2 or PLPPR4 or PLPPR3 or LPIN3 or LPIN1 or PLPP2 or PLPP5 or PLPP3 or PLPP4

259. (No1)
   7.8468e-07 prot_O14494 + pmet_HMR_0602 => 1,2-diacylglycerol-bile-PC pool + Pi  (cytosol)
   Genes: PLPP1

260. (No2)
   7.8468e-07 prot_Q92539 + pmet_HMR_0602 => 1,2-diacylglycerol-bile-PC pool + Pi  (cytosol)
   Genes: LPIN2

261. (No3)
   7.8468e-07 prot_Q96GM1 + pmet_HMR_0602 => 1,2-diacylglycerol-bile-PC pool + Pi  (cytosol)
   Genes: PLPPR2

262. (No4)
   7.8468e-07 prot_Q7Z2D5 + pmet_HMR_0602 => 1,2-diacylglycerol-bile-PC pool + Pi  (cytosol)
   Genes: PLPPR4

263. (No5)
   7.8468e-07 prot_Q6T4P5 + pmet_HMR_0602 => 1,2-diacylglycerol-bile-PC pool + Pi  (cytosol)
   Genes: PLPPR3

264. (No6)
   7.8468e-07 prot_Q9BQK8 + pmet_HMR_0602 => 1,2-diacylglycerol-bile-PC pool + Pi  (cytosol)
   Genes: LPIN3

265. (No7)
   7.8468e-07 prot_Q14693 + pmet_HMR_0602 => 1,2-diacylglycerol-bile-PC pool + Pi  (cytosol)
   Genes: LPIN1

266. (No8)
   7.8468e-07 prot_O43688 + pmet_HMR_0602 => 1,2-diacylglycerol-bile-PC pool + Pi  (cytosol)
   Genes: PLPP2

267. (No9)
   7.8468e-07 prot_Q8NEB5 + pmet_HMR_0602 => 1,2-diacylglycerol-bile-PC pool + Pi  (cytosol)
   Genes: PLPP5

268. (No10)
   7.8468e-07 prot_O14495 + pmet_HMR_0602 => 1,2-diacylglycerol-bile-PC pool + Pi  (cytosol)
   Genes: PLPP3

269. (No11)
   7.8468e-07 prot_Q5VZY2 + pmet_HMR_0602 => 1,2-diacylglycerol-bile-PC pool + Pi  (cytosol)
   Genes: PLPP4

270. (No2)
   1.4172e-07 prot_Q9NRZ5 + pmet_HMR_0594 => CoA + phosphatidate-bile-PC pool  (cytosol)
   Genes: AGPAT4

271. (No3)
   1.4172e-07 prot_Q6ZWT7 + pmet_HMR_0594 => CoA + phosphatidate-bile-PC pool  (cytosol)
   Genes: MBOAT2

272. (No4)
   1.4172e-07 prot_Q9NUQ2 + pmet_HMR_0594 => CoA + phosphatidate-bile-PC pool  (cytosol)
   Genes: AGPAT5

273. (No5)
   1.4172e-07 prot_Q9NRZ7 + pmet_HMR_0594 => CoA + phosphatidate-bile-PC pool  (cytosol)
   Genes: AGPAT3

274. (No6)
   1.4172e-07 prot_O15120 + pmet_HMR_0594 => CoA + phosphatidate-bile-PC pool  (cytosol)
   Genes: AGPAT2

275. (No7)
   1.4172e-07 prot_Q6ZNC8 + pmet_HMR_0594 => CoA + phosphatidate-bile-PC pool  (cytosol)
   Genes: MBOAT1

276. (No8)
   1.4172e-07 prot_Q6UWP7 + pmet_HMR_0594 => CoA + phosphatidate-bile-PC pool  (cytosol)
   Genes: LCLAT1

277. (No9)
   1.4172e-07 prot_Q99943 + pmet_HMR_0594 => CoA + phosphatidate-bile-PC pool  (cytosol)
   Genes: AGPAT1

278. (No1)
   CDP-diacylglycerol-LD-PI pool [endoplasmic reticulum] + inositol [endoplasmic reticulum] + 0.00017921 prot_O14735 [cytosol] => CMP [endoplasmic reticulum] + H+ [endoplasmic reticulum] + PI pool [endoplasmic reticulum]
   Genes: CDIPT

279. (No1)
   acylglycerone-phosphate [peroxisome] + Hydroxy Alkyl Chain [peroxisome] + 2.8935e-08 prot_O00116 [cytosol] => alkyl-glycerone-3-phosphate [peroxisome] + H+ [peroxisome] + fatty acid pool [peroxisome]
   Genes: AGPS

280. (No1)
   2-acetyl-1-alkyl-sn-glycero-3-phosphocholine [extracellular] + H2O [extracellular] + 7.5075e-06 prot_Q13093 [cytosol] => 1-organyl-2-lyso-sn-glycero-3-phosphocholine [extracellular] + acetate [extracellular] + H+ [extracellular]
   Genes: PLA2G7

281. (No1)
   ATP [extracellular] + glycerone [extracellular] + 7.7809e-07 prot_Q3LXA3 [cytosol] => ADP [extracellular] + DHAP [extracellular] + H+ [extracellular]
   Genes: TKFC

282. (arm)
   acetylcholine + H2O => pmet_HMR_8421  (extracellular)
   Genes: ACHE or BCHE

283. (No1)
   1.1906e-07 prot_P22303 [cytosol] + pmet_HMR_8421 [extracellular] => acetate [extracellular] + choline [extracellular] + H+ [extracellular]
   Genes: ACHE

284. (No2)
   1.9384e-07 prot_P06276 [cytosol] + pmet_HMR_8421 [extracellular] => acetate [extracellular] + choline [extracellular] + H+ [extracellular]
   Genes: BCHE

285. (No1)
   2-acetyl-1-alkyl-sn-glycero-3-phosphocholine [extracellular] + H2O [extracellular] + 7.5075e-06 prot_Q13093 [cytosol] => 1-alkyl-2-lysoglycerol-3-phosphocholine [extracellular] + acetate [extracellular] + H+ [extracellular]
   Genes: PLA2G7

286. (arm)
   H2O + PC-LD pool => pmet_HMR_8523  (Golgi apparatus)
   Genes: PLD1 or PLD3 or PLD2 or PLD4

287. (No1)
   0.00029869 prot_Q13393 [cytosol] + pmet_HMR_8523 [Golgi apparatus] => choline [Golgi apparatus] + H+ [Golgi apparatus] + phosphatidate-LD-PC pool [Golgi apparatus]
   Genes: PLD1

288. (No2)
   0.00029869 prot_Q8IV08 [cytosol] + pmet_HMR_8523 [Golgi apparatus] => choline [Golgi apparatus] + H+ [Golgi apparatus] + phosphatidate-LD-PC pool [Golgi apparatus]
   Genes: PLD3

289. (No3)
   0.00029869 prot_O14939 [cytosol] + pmet_HMR_8523 [Golgi apparatus] => choline [Golgi apparatus] + H+ [Golgi apparatus] + phosphatidate-LD-PC pool [Golgi apparatus]
   Genes: PLD2

290. (No4)
   0.00029869 prot_Q96BZ4 [cytosol] + pmet_HMR_8523 [Golgi apparatus] => choline [Golgi apparatus] + H+ [Golgi apparatus] + phosphatidate-LD-PC pool [Golgi apparatus]
   Genes: PLD4

291. Phosphatidate Cytidylyltransferase (arm)
   CTP + H+ + phosphatidate-LD-PI pool => pmet_CDSm  (mitochondria)
   Genes: CDS2 or CDS1

292. Phosphatidate Cytidylyltransferase (No1)
   3.4722e-05 prot_O95674 [cytosol] + pmet_CDSm [mitochondria] => PPi [mitochondria] + CDP-diacylglycerol-LD-PI pool [mitochondria]
   Genes: CDS2

293. Phosphatidate Cytidylyltransferase (No2)
   3.4722e-05 prot_Q92903 [cytosol] + pmet_CDSm [mitochondria] => PPi [mitochondria] + CDP-diacylglycerol-LD-PI pool [mitochondria]
   Genes: CDS1

294. Phosphatidylethanolamine N-Methyltransferase (No1)
   PE-LD pool [endoplasmic reticulum] + 3 SAM [endoplasmic reticulum] + 3.1566e-06 prot_Q9UBM1 [cytosol] => 3 H+ [endoplasmic reticulum] + PC-LD pool [endoplasmic reticulum] + 3 SAH [endoplasmic reticulum]
   Genes: PEMT

295. (arm)
   H2O + PC-LD pool => pmet_HMR_8525  (endoplasmic reticulum)
   Genes: PLD1 or PLD3 or PLD2 or PLD4

296. (No1)
   0.00029869 prot_Q13393 [cytosol] + pmet_HMR_8525 [endoplasmic reticulum] => choline [endoplasmic reticulum] + H+ [endoplasmic reticulum] + phosphatidate-LD-PC pool [endoplasmic reticulum]
   Genes: PLD1

297. (No2)
   0.00029869 prot_Q8IV08 [cytosol] + pmet_HMR_8525 [endoplasmic reticulum] => choline [endoplasmic reticulum] + H+ [endoplasmic reticulum] + phosphatidate-LD-PC pool [endoplasmic reticulum]
   Genes: PLD3

298. (No3)
   0.00029869 prot_O14939 [cytosol] + pmet_HMR_8525 [endoplasmic reticulum] => choline [endoplasmic reticulum] + H+ [endoplasmic reticulum] + phosphatidate-LD-PC pool [endoplasmic reticulum]
   Genes: PLD2

299. (No4)
   0.00029869 prot_Q96BZ4 [cytosol] + pmet_HMR_8525 [endoplasmic reticulum] => choline [endoplasmic reticulum] + H+ [endoplasmic reticulum] + phosphatidate-LD-PC pool [endoplasmic reticulum]
   Genes: PLD4

300. Phosphatidylserine Decarboxylase (No1)
   H+ [mitochondria] + PS-LD pool [mitochondria] + 2.0576e-06 prot_Q9UG56 [cytosol] => CO2 [mitochondria] + PE-LD pool [mitochondria]
   Genes: PISD

301. Phosphatidylethanolamine N-Methyltransferase (No1)
   PE-LD pool [mitochondria] + 3 SAM [mitochondria] + 3.1566e-06 prot_Q9UBM1 [cytosol] => 3 H+ [mitochondria] + 3 SAH [mitochondria] + PC-LD pool [mitochondria]
   Genes: PEMT

302. Choline Phosphatase (No1)
   H2O [mitochondria] + PC-LD pool [mitochondria] + 0.00029869 prot_Q13393 [cytosol] => choline [mitochondria] + H+ [mitochondria] + phosphatidate-LD-PC pool [mitochondria]
   Genes: PLD1

303. Phosphatidylethanolamine N-Methyltransferase (No1)
   SAM [mitochondria] + Phosphatidyl-N-Methylethanolamine [mitochondria] + 3.1566e-06 prot_Q9UBM1 [cytosol] => 2 H+ [mitochondria] + SAH [mitochondria] + Phosphatidyl-N-Dimethylethanolamine [mitochondria]
   Genes: PEMT

304. Phosphatidylethanolamine N-Methyltransferase (No1)
   SAM [mitochondria] + Phosphatidyl-N-Dimethylethanolamine [mitochondria] + 3.1566e-06 prot_Q9UBM1 [cytosol] => SAH [mitochondria] + PC-LD pool [mitochondria]
   Genes: PEMT

305. Phosphatidylethanolamine N-Methyltransferase (No1)
   SAM [endoplasmic reticulum] + Phosphatidyl-N-Methylethanolamine [endoplasmic reticulum] + 3.1566e-06 prot_Q9UBM1 [cytosol] => 2 H+ [endoplasmic reticulum] + SAH [endoplasmic reticulum] + Phosphatidyl-N-Dimethylethanolamine [endoplasmic reticulum]
   Genes: PEMT

306. Phosphatidylethanolamine N-Methyltransferase (No1)
   SAM [endoplasmic reticulum] + Phosphatidyl-N-Dimethylethanolamine [endoplasmic reticulum] + 3.1566e-06 prot_Q9UBM1 [cytosol] => PC-LD pool [endoplasmic reticulum] + SAH [endoplasmic reticulum]
   Genes: PEMT

307. Alcohol Dehydrogenase (NADP+) (No1)
   H+ + NADPH + 1-Acylglycerone 3-Phosphate + 2.924e-05 prot_P14550 => NADP+ + Lysophosphatidic Acid  (cytosol)
   Genes: AKR1A1

308. Alcohol Dehydrogenase (NADP+) (No1)
   alkyl-glycerone-3-phosphate + H+ + NADPH + 2.924e-05 prot_P14550 => NADP+ + 1-Alkyl-Sn-Glycerol 3-Phosphate  (cytosol)
   Genes: AKR1A1

309. Phospholipase D (No1)
   H2O [Golgi apparatus] + PS-LD pool [Golgi apparatus] + 0.00029869 prot_Q13393 [cytosol] => H+ [Golgi apparatus] + serine [Golgi apparatus] + phosphatidate-LD-PS pool [Golgi apparatus]
   Genes: PLD1

310. Phospholipase D (No1)
   H2O [endoplasmic reticulum] + PS-LD pool [endoplasmic reticulum] + 0.00029869 prot_Q13393 [cytosol] => H+ [endoplasmic reticulum] + serine [endoplasmic reticulum] + phosphatidate-LD-PS pool [endoplasmic reticulum]
   Genes: PLD1

311. (arm)
   1-acylglycerol-3P pool + acyl-CoA pool => pmet_HMR_0589  (cytosol)
   Genes: ABHD5 or AGPAT4 or MBOAT2 or AGPAT5 or AGPAT3 or AGPAT2 or MBOAT1 or LCLAT1 or AGPAT1

312. (No1)
   1.4172e-07 prot_Q8WTS1 + pmet_HMR_0589 => CoA + phosphatidate-LD-PC pool  (cytosol)
   Genes: ABHD5

313. (No2)
   1.4172e-07 prot_Q9NRZ5 + pmet_HMR_0589 => CoA + phosphatidate-LD-PC pool  (cytosol)
   Genes: AGPAT4

314. (No3)
   1.4172e-07 prot_Q6ZWT7 + pmet_HMR_0589 => CoA + phosphatidate-LD-PC pool  (cytosol)
   Genes: MBOAT2

315. (No4)
   1.4172e-07 prot_Q9NUQ2 + pmet_HMR_0589 => CoA + phosphatidate-LD-PC pool  (cytosol)
   Genes: AGPAT5

316. (No5)
   1.4172e-07 prot_Q9NRZ7 + pmet_HMR_0589 => CoA + phosphatidate-LD-PC pool  (cytosol)
   Genes: AGPAT3

317. (No6)
   1.4172e-07 prot_O15120 + pmet_HMR_0589 => CoA + phosphatidate-LD-PC pool  (cytosol)
   Genes: AGPAT2

318. (No7)
   1.4172e-07 prot_Q6ZNC8 + pmet_HMR_0589 => CoA + phosphatidate-LD-PC pool  (cytosol)
   Genes: MBOAT1

319. (No8)
   1.4172e-07 prot_Q6UWP7 + pmet_HMR_0589 => CoA + phosphatidate-LD-PC pool  (cytosol)
   Genes: LCLAT1

320. (No9)
   1.4172e-07 prot_Q99943 + pmet_HMR_0589 => CoA + phosphatidate-LD-PC pool  (cytosol)
   Genes: AGPAT1

321. (arm)
   1-acylglycerol-3P pool + acyl-CoA pool => pmet_HMR_0590  (cytosol)
   Genes: ABHD5 or AGPAT4 or MBOAT2 or AGPAT5 or AGPAT3 or AGPAT2 or MBOAT1 or LCLAT1 or AGPAT1

322. (No1)
   1.4172e-07 prot_Q8WTS1 + pmet_HMR_0590 => CoA + phosphatidate-LD-PE pool  (cytosol)
   Genes: ABHD5

323. (No2)
   1.4172e-07 prot_Q9NRZ5 + pmet_HMR_0590 => CoA + phosphatidate-LD-PE pool  (cytosol)
   Genes: AGPAT4

324. (No3)
   1.4172e-07 prot_Q6ZWT7 + pmet_HMR_0590 => CoA + phosphatidate-LD-PE pool  (cytosol)
   Genes: MBOAT2

325. (No4)
   1.4172e-07 prot_Q9NUQ2 + pmet_HMR_0590 => CoA + phosphatidate-LD-PE pool  (cytosol)
   Genes: AGPAT5

326. (No5)
   1.4172e-07 prot_Q9NRZ7 + pmet_HMR_0590 => CoA + phosphatidate-LD-PE pool  (cytosol)
   Genes: AGPAT3

327. (No6)
   1.4172e-07 prot_O15120 + pmet_HMR_0590 => CoA + phosphatidate-LD-PE pool  (cytosol)
   Genes: AGPAT2

328. (No7)
   1.4172e-07 prot_Q6ZNC8 + pmet_HMR_0590 => CoA + phosphatidate-LD-PE pool  (cytosol)
   Genes: MBOAT1

329. (No8)
   1.4172e-07 prot_Q6UWP7 + pmet_HMR_0590 => CoA + phosphatidate-LD-PE pool  (cytosol)
   Genes: LCLAT1

330. (No9)
   1.4172e-07 prot_Q99943 + pmet_HMR_0590 => CoA + phosphatidate-LD-PE pool  (cytosol)
   Genes: AGPAT1

331. (arm)
   1-acylglycerol-3P pool + acyl-CoA pool => pmet_HMR_0591  (cytosol)
   Genes: ABHD5 or AGPAT4 or MBOAT2 or AGPAT5 or AGPAT3 or AGPAT2 or MBOAT1 or LCLAT1 or AGPAT1

332. (No1)
   1.4172e-07 prot_Q8WTS1 + pmet_HMR_0591 => CoA + phosphatidate-LD-PS pool  (cytosol)
   Genes: ABHD5

333. (No2)
   1.4172e-07 prot_Q9NRZ5 + pmet_HMR_0591 => CoA + phosphatidate-LD-PS pool  (cytosol)
   Genes: AGPAT4

334. (No3)
   1.4172e-07 prot_Q6ZWT7 + pmet_HMR_0591 => CoA + phosphatidate-LD-PS pool  (cytosol)
   Genes: MBOAT2

335. (No4)
   1.4172e-07 prot_Q9NUQ2 + pmet_HMR_0591 => CoA + phosphatidate-LD-PS pool  (cytosol)
   Genes: AGPAT5

336. (No5)
   1.4172e-07 prot_Q9NRZ7 + pmet_HMR_0591 => CoA + phosphatidate-LD-PS pool  (cytosol)
   Genes: AGPAT3

337. (No6)
   1.4172e-07 prot_O15120 + pmet_HMR_0591 => CoA + phosphatidate-LD-PS pool  (cytosol)
   Genes: AGPAT2

338. (No7)
   1.4172e-07 prot_Q6ZNC8 + pmet_HMR_0591 => CoA + phosphatidate-LD-PS pool  (cytosol)
   Genes: MBOAT1

339. (No8)
   1.4172e-07 prot_Q6UWP7 + pmet_HMR_0591 => CoA + phosphatidate-LD-PS pool  (cytosol)
   Genes: LCLAT1

340. (No9)
   1.4172e-07 prot_Q99943 + pmet_HMR_0591 => CoA + phosphatidate-LD-PS pool  (cytosol)
   Genes: AGPAT1

341. (arm)
   1-acylglycerol-3P pool + acyl-CoA pool => pmet_HMR_0592  (cytosol)
   Genes: ABHD5 or AGPAT4 or MBOAT2 or AGPAT5 or AGPAT3 or AGPAT2 or MBOAT1 or LCLAT1 or AGPAT1

342. (No1)
   1.4172e-07 prot_Q8WTS1 + pmet_HMR_0592 => CoA + phosphatidate-LD-PI pool  (cytosol)
   Genes: ABHD5

343. (arm)
   H2O + phosphatidate-LD-PI pool => pmet_HMR_0600  (cytosol)
   Genes: PLPP1 or LPIN2 or PLPPR2 or PLPPR4 or PLPPR3 or LPIN3 or LPIN1 or PLPP2 or PLPP5 or PLPP3 or PLPP4

344. (No1)
   7.8468e-07 prot_O14494 + pmet_HMR_0600 => 1,2-diacylglycerol-LD-PI pool + Pi  (cytosol)
   Genes: PLPP1

345. (No2)
   7.8468e-07 prot_Q92539 + pmet_HMR_0600 => 1,2-diacylglycerol-LD-PI pool + Pi  (cytosol)
   Genes: LPIN2

346. (No3)
   7.8468e-07 prot_Q96GM1 + pmet_HMR_0600 => 1,2-diacylglycerol-LD-PI pool + Pi  (cytosol)
   Genes: PLPPR2

347. (No4)
   7.8468e-07 prot_Q7Z2D5 + pmet_HMR_0600 => 1,2-diacylglycerol-LD-PI pool + Pi  (cytosol)
   Genes: PLPPR4

348. (No5)
   7.8468e-07 prot_Q6T4P5 + pmet_HMR_0600 => 1,2-diacylglycerol-LD-PI pool + Pi  (cytosol)
   Genes: PLPPR3

349. (No6)
   7.8468e-07 prot_Q9BQK8 + pmet_HMR_0600 => 1,2-diacylglycerol-LD-PI pool + Pi  (cytosol)
   Genes: LPIN3

350. (No7)
   7.8468e-07 prot_Q14693 + pmet_HMR_0600 => 1,2-diacylglycerol-LD-PI pool + Pi  (cytosol)
   Genes: LPIN1

351. (No8)
   7.8468e-07 prot_O43688 + pmet_HMR_0600 => 1,2-diacylglycerol-LD-PI pool + Pi  (cytosol)
   Genes: PLPP2

352. (No9)
   7.8468e-07 prot_Q8NEB5 + pmet_HMR_0600 => 1,2-diacylglycerol-LD-PI pool + Pi  (cytosol)
   Genes: PLPP5

353. (No10)
   7.8468e-07 prot_O14495 + pmet_HMR_0600 => 1,2-diacylglycerol-LD-PI pool + Pi  (cytosol)
   Genes: PLPP3

354. (No11)
   7.8468e-07 prot_Q5VZY2 + pmet_HMR_0600 => 1,2-diacylglycerol-LD-PI pool + Pi  (cytosol)
   Genes: PLPP4

355. Phosphatidate Cytidylyltransferase (arm)
   CTP + H+ + phosphatidate-LD-PI pool => pmet_CDS  (cytosol)
   Genes: CDS2 or CDS1

356. Phosphatidate Cytidylyltransferase (No1)
   3.4722e-05 prot_O95674 + pmet_CDS => CDP-diacylglycerol-LD-PI pool + PPi  (cytosol)
   Genes: CDS2

357. (arm)
   CDP-diacylglycerol-LD-PI pool + PPi => pmet_HMR_0607  (cytosol)
   Genes: CDS2 or CDS1

358. (No1)
   3.4722e-05 prot_O95674 + pmet_HMR_0607 => CTP + H+ + phosphatidate-LD-PI pool  (cytosol)
   Genes: CDS2

359. (reversible) (arm)
   CTP + H+ + phosphatidate-LD-PI pool => pmet_HMR_0607_REV  (cytosol)
   Genes: CDS2 or CDS1

360. (reversible) (No1)
   3.4722e-05 prot_O95674 + pmet_HMR_0607_REV => CDP-diacylglycerol-LD-PI pool + PPi  (cytosol)
   Genes: CDS2

361. (No1)
   CDP-diacylglycerol-LD-PI pool + inositol + 0.00017921 prot_O14735 => CMP + H+ + PI pool  (cytosol)
   Genes: CDIPT

362. (reversible) (No2)
   3.4722e-05 prot_Q92903 + pmet_HMR_0607_REV => CDP-diacylglycerol-LD-PI pool + PPi  (cytosol)
   Genes: CDS1

363. (No2)
   3.4722e-05 prot_Q92903 + pmet_HMR_0607 => CTP + H+ + phosphatidate-LD-PI pool  (cytosol)
   Genes: CDS1

364. Phosphatidate Cytidylyltransferase (No2)
   3.4722e-05 prot_Q92903 + pmet_CDS => CDP-diacylglycerol-LD-PI pool + PPi  (cytosol)
   Genes: CDS1

365. (No2)
   1.4172e-07 prot_Q9NRZ5 + pmet_HMR_0592 => CoA + phosphatidate-LD-PI pool  (cytosol)
   Genes: AGPAT4

366. (No3)
   1.4172e-07 prot_Q6ZWT7 + pmet_HMR_0592 => CoA + phosphatidate-LD-PI pool  (cytosol)
   Genes: MBOAT2

367. (No4)
   1.4172e-07 prot_Q9NUQ2 + pmet_HMR_0592 => CoA + phosphatidate-LD-PI pool  (cytosol)
   Genes: AGPAT5

368. (No5)
   1.4172e-07 prot_Q9NRZ7 + pmet_HMR_0592 => CoA + phosphatidate-LD-PI pool  (cytosol)
   Genes: AGPAT3

369. (No6)
   1.4172e-07 prot_O15120 + pmet_HMR_0592 => CoA + phosphatidate-LD-PI pool  (cytosol)
   Genes: AGPAT2

370. (No7)
   1.4172e-07 prot_Q6ZNC8 + pmet_HMR_0592 => CoA + phosphatidate-LD-PI pool  (cytosol)
   Genes: MBOAT1

371. (No8)
   1.4172e-07 prot_Q6UWP7 + pmet_HMR_0592 => CoA + phosphatidate-LD-PI pool  (cytosol)
   Genes: LCLAT1

372. (No9)
   1.4172e-07 prot_Q99943 + pmet_HMR_0592 => CoA + phosphatidate-LD-PI pool  (cytosol)
   Genes: AGPAT1

373. (arm)
   1-acylglycerol-3P pool + acyl-CoA pool => pmet_HMR_0593  (cytosol)
   Genes: ABHD5 or AGPAT4 or MBOAT2 or AGPAT5 or AGPAT3 or AGPAT2 or MBOAT1 or LCLAT1 or AGPAT1

374. (No1)
   1.4172e-07 prot_Q8WTS1 + pmet_HMR_0593 => CoA + phosphatidate-LD-SM pool  (cytosol)
   Genes: ABHD5

375. (arm)
   H2O + phosphatidate-LD-SM pool => pmet_HMR_0601  (cytosol)
   Genes: PLPP1 or LPIN2 or PLPPR2 or PLPPR4 or PLPPR3 or LPIN3 or LPIN1 or PLPP2 or PLPP5 or PLPP3 or PLPP4

376. (No1)
   7.8468e-07 prot_O14494 + pmet_HMR_0601 => 1,2-diacylglycerol-LD-SM pool + Pi  (cytosol)
   Genes: PLPP1

377. (No2)
   7.8468e-07 prot_Q92539 + pmet_HMR_0601 => 1,2-diacylglycerol-LD-SM pool + Pi  (cytosol)
   Genes: LPIN2

378. (No3)
   7.8468e-07 prot_Q96GM1 + pmet_HMR_0601 => 1,2-diacylglycerol-LD-SM pool + Pi  (cytosol)
   Genes: PLPPR2

379. (No4)
   7.8468e-07 prot_Q7Z2D5 + pmet_HMR_0601 => 1,2-diacylglycerol-LD-SM pool + Pi  (cytosol)
   Genes: PLPPR4

380. (No5)
   7.8468e-07 prot_Q6T4P5 + pmet_HMR_0601 => 1,2-diacylglycerol-LD-SM pool + Pi  (cytosol)
   Genes: PLPPR3

381. (No6)
   7.8468e-07 prot_Q9BQK8 + pmet_HMR_0601 => 1,2-diacylglycerol-LD-SM pool + Pi  (cytosol)
   Genes: LPIN3

382. (No7)
   7.8468e-07 prot_Q14693 + pmet_HMR_0601 => 1,2-diacylglycerol-LD-SM pool + Pi  (cytosol)
   Genes: LPIN1

383. (No8)
   7.8468e-07 prot_O43688 + pmet_HMR_0601 => 1,2-diacylglycerol-LD-SM pool + Pi  (cytosol)
   Genes: PLPP2

384. (No9)
   7.8468e-07 prot_Q8NEB5 + pmet_HMR_0601 => 1,2-diacylglycerol-LD-SM pool + Pi  (cytosol)
   Genes: PLPP5

385. (No10)
   7.8468e-07 prot_O14495 + pmet_HMR_0601 => 1,2-diacylglycerol-LD-SM pool + Pi  (cytosol)
   Genes: PLPP3

386. (No11)
   7.8468e-07 prot_Q5VZY2 + pmet_HMR_0601 => 1,2-diacylglycerol-LD-SM pool + Pi  (cytosol)
   Genes: PLPP4

387. (No2)
   1.4172e-07 prot_Q9NRZ5 + pmet_HMR_0593 => CoA + phosphatidate-LD-SM pool  (cytosol)
   Genes: AGPAT4

388. (No3)
   1.4172e-07 prot_Q6ZWT7 + pmet_HMR_0593 => CoA + phosphatidate-LD-SM pool  (cytosol)
   Genes: MBOAT2

389. (No4)
   1.4172e-07 prot_Q9NUQ2 + pmet_HMR_0593 => CoA + phosphatidate-LD-SM pool  (cytosol)
   Genes: AGPAT5

390. (No5)
   1.4172e-07 prot_Q9NRZ7 + pmet_HMR_0593 => CoA + phosphatidate-LD-SM pool  (cytosol)
   Genes: AGPAT3

391. (No6)
   1.4172e-07 prot_O15120 + pmet_HMR_0593 => CoA + phosphatidate-LD-SM pool  (cytosol)
   Genes: AGPAT2

392. (No7)
   1.4172e-07 prot_Q6ZNC8 + pmet_HMR_0593 => CoA + phosphatidate-LD-SM pool  (cytosol)
   Genes: MBOAT1

393. (No8)
   1.4172e-07 prot_Q6UWP7 + pmet_HMR_0593 => CoA + phosphatidate-LD-SM pool  (cytosol)
   Genes: LCLAT1

394. (No9)
   1.4172e-07 prot_Q99943 + pmet_HMR_0593 => CoA + phosphatidate-LD-SM pool  (cytosol)
   Genes: AGPAT1

395. (No1)
   NADP+ + 1-acylglycerol-3P pool + 2.924e-05 prot_P14550 => acylglycerone-phosphate + H+ + NADPH  (cytosol)
   Genes: AKR1A1

396. (reversible) (No1)
   acylglycerone-phosphate + H+ + NADPH + 2.924e-05 prot_P14550 => NADP+ + 1-acylglycerol-3P pool  (cytosol)
   Genes: AKR1A1

397. (No1)
   acetylcholine [nucleus] + CoA [nucleus] + 1.4172e-07 prot_P28329 [cytosol] => acetyl-CoA [nucleus] + choline [nucleus]
   Genes: CHAT

398. (reversible) (No1)
   acetyl-CoA [nucleus] + choline [nucleus] + 7.215e-06 prot_P28329 [cytosol] => acetylcholine [nucleus] + CoA [nucleus]
   Genes: CHAT

399. Diacylglycerol Phosphate Kinase (Homo Sapiens) (arm)
   1,2-diacylglycerol-LD-TAG pool + ATP => pmet_DAGKn  (nucleus)
   Genes: DGKZ or DGKI

400. Diacylglycerol Phosphate Kinase (Homo Sapiens) (No1)
   1.2077e-05 prot_Q13574 [cytosol] + pmet_DAGKn [nucleus] => ADP [nucleus] + H+ [nucleus] + phosphatidate-LD-TAG pool [nucleus]
   Genes: DGKZ

401. Diacylglycerol Phosphate Kinase (Homo Sapiens) (reversible) (arm)
   ADP + H+ + phosphatidate-LD-TAG pool => pmet_DAGKn_hs_REV  (nucleus)
   Genes: DGKZ or DGKI

402. Diacylglycerol Phosphate Kinase (Homo Sapiens) (reversible) (No1)
   1.2077e-05 prot_Q13574 [cytosol] + pmet_DAGKn_hs_REV [nucleus] => 1,2-diacylglycerol-LD-TAG pool [nucleus] + ATP [nucleus]
   Genes: DGKZ

403. Diacylglycerol Phosphate Kinase (Homo Sapiens) (reversible) (No2)
   1.2077e-05 prot_O75912 [cytosol] + pmet_DAGKn_hs_REV [nucleus] => 1,2-diacylglycerol-LD-TAG pool [nucleus] + ATP [nucleus]
   Genes: DGKI

404. Diacylglycerol Phosphate Kinase (Homo Sapiens) (No2)
   1.2077e-05 prot_O75912 [cytosol] + pmet_DAGKn [nucleus] => ADP [nucleus] + H+ [nucleus] + phosphatidate-LD-TAG pool [nucleus]
   Genes: DGKI